L-arabinose degradation via L-ribulose in Virgibacillus indicus

Class: Carbohydrate degradation. Proteins placed by automatic annotation (unreviewed entries).

Sub-pathway: D-xylulose 5-phosphate from L-arabinose (bacterial route)
Step 2 of 3: ribulokinase (EC 2.7.1.16). Genes: araB (CIL03_12985, A0A265N9A0)
  D-ribulose + ATP = D-ribulose 5-phosphate + ADP + H(+) [RHEA:17601]
  L-ribulose + ATP = L-ribulose 5-phosphate + ADP + H(+) [RHEA:22072]
